Pentose phosphate pathway - Lactobacillus sp. wkB8
KEGG pathway law00030
Organism: Lactobacillus sp. wkB8 (Prokaryotes > Bacteria > Bacilli > Lactobacillus)
Genes are placed on KEGG's reference pathway by orthology. The organism may not use every step.
Only part of this genome's gene assignments is listed here.
Class: Metabolism > Carbohydrate metabolism

The pentose phosphate pathway is a process of glucose turnover that produces NADPH as reducing equivalents and pentoses as essential parts of nucleotides. There are two different phases in the pathway. One is irreversible oxidative phase in which glucose-6P is converted to ribulose-5P by oxidative decarboxylation, and NADPH is generated. The other is reversible non-oxidative phase in which phosphorylated sugars are interconverted to generate xylulose-5P, ribulose-5P, and ribose-5P. Phosphoribosyl pyrophosphate (PRPP) formed from ribose-5P is an activated compound used in the biosynthesis of histidine and purine/pyrimidine nucleotides. This pathway map also shows the Entner-Doudoroff pathway where 6-P-gluconate is dehydrated and then cleaved into pyruvate and glyceraldehyde-3P.

Pentose phosphate pathway (Pentose phosphate cycle) (module M00004, complete in this genome)
1) beta-D-Glucose 6-phosphate => D-Glucono-1,5-lactone 6-phosphate. beta-D-Glucose 6-phosphate + NADP+ <=> D-Glucono-1,5-lactone 6-phosphate + NADPH + H+ (R02736, EC 1.1.1.363, 1.1.1.49). Catalysed by glucose-6-phosphate 1-dehydrogenase: LACWKB8_1275. Alternatively: beta-D-Glucose 6-phosphate + NAD+ <=> D-Glucono-1,5-lactone 6-phosphate + NADH + H+ (R10907, EC 1.1.1.363). Catalysed by glucose-6-phosphate 1-dehydrogenase: LACWKB8_1275.
2) D-Glucono-1,5-lactone 6-phosphate => 6-Phospho-D-gluconate. D-Glucono-1,5-lactone 6-phosphate + H2O <=> 6-Phospho-D-gluconate (R02035, EC 3.1.1.31). Catalysed by 6-phosphogluconolactonase: LACWKB8_0638.
3) 6-Phospho-D-gluconate => D-Ribulose 5-phosphate. 6-Phospho-D-gluconate + NADP+ <=> D-Ribulose 5-phosphate + CO2 + NADPH + H+ (R01528, EC 1.1.1.44). Catalysed by 6-phosphogluconate dehydrogenase: LACWKB8_1827. Alternatively: 6-Phospho-D-gluconate + NAD+ <=> D-Ribulose 5-phosphate + CO2 + NADH + H+ (R10221, EC 1.1.1.343). Catalysed by 6-phosphogluconate dehydrogenase: LACWKB8_1827.
4) D-Ribulose 5-phosphate <=> D-Xylulose 5-phosphate (R01529, EC 5.1.3.1). Catalysed by ribulose-phosphate 3-epimerase: LACWKB8_0786, LACWKB8_1141.
5) From the product of step 3: D-Ribulose 5-phosphate <=> D-Ribose 5-phosphate. D-Ribose 5-phosphate <=> D-Ribulose 5-phosphate (R01056, EC 5.3.1.6). Catalysed by ribose 5-phosphate isomerase A: LACWKB8_0535.
6) D-Ribose 5-phosphate + D-Xylulose 5-phosphate <=> Sedoheptulose 7-phosphate + D-Glyceraldehyde 3-phosphate. Sedoheptulose 7-phosphate + D-Glyceraldehyde 3-phosphate <=> D-Ribose 5-phosphate + D-Xylulose 5-phosphate (R01641, EC 2.2.1.1). Catalysed by transketolase: LACWKB8_1460, LACWKB8_1724, LACWKB8_1725, LACWKB8_1788.
7) Sedoheptulose 7-phosphate + D-Glyceraldehyde 3-phosphate <=> D-Erythrose 4-phosphate + D-Fructose 6-phosphate (R08575, EC 2.2.1.2). Catalysed by transaldolase: LACWKB8_1709.
8) D-Erythrose 4-phosphate + D-Xylulose 5-phosphate <=> D-Fructose 6-phosphate + D-Glyceraldehyde 3-phosphate. D-Fructose 6-phosphate + D-Glyceraldehyde 3-phosphate <=> D-Erythrose 4-phosphate + D-Xylulose 5-phosphate (R01067, EC 2.2.1.1). Catalysed by transketolase: LACWKB8_1460, LACWKB8_1724, LACWKB8_1725, LACWKB8_1788.
9) D-Fructose 6-phosphate <=> alpha-D-Glucose 6-phosphate. alpha-D-Glucose 6-phosphate <=> D-Fructose 6-phosphate (R13199, EC 5.3.1.9). Catalysed by glucose-6-phosphate isomerase: LACWKB8_0757.
10) alpha-D-Glucose 6-phosphate <=> beta-D-Glucose 6-phosphate (R02739, EC 5.3.1.9). Catalysed by glucose-6-phosphate isomerase: LACWKB8_0757.

Formaldehyde assimilation, ribulose monophosphate pathway (module M00345, partly present)
1) D-Ribulose 5-phosphate + Formaldehyde <=> D-arabino-Hex-3-ulose 6-phosphate. Reaction R05338.
2) D-arabino-Hex-3-ulose 6-phosphate <=> D-Fructose 6-phosphate (R05339, EC 5.3.1.27). Catalysed by 6-phospho-3-hexuloisomerase: LACWKB8_0787.
3) D-Fructose 6-phosphate => D-Fructose 1,6-bisphosphate. ATP + D-Fructose 6-phosphate <=> ADP + D-Fructose 1,6-bisphosphate (R00756, EC 2.7.1.11). Catalysed by 6-phosphofructokinase 1: LACWKB8_0892.
4) D-Fructose 1,6-bisphosphate <=> D-Glyceraldehyde 3-phosphate. D-Fructose 1,6-bisphosphate <=> Glycerone phosphate + D-Glyceraldehyde 3-phosphate (R01068, EC 4.1.2.13). Catalysed by fructose-bisphosphate aldolase, class II: LACWKB8_1241, LACWKB8_1630.

Further reactions
  2-Dehydro-3-deoxy-6-phospho-D-gluconate <=> D-Glyceraldehyde 3-phosphate + Pyruvate (R05605, EC 4.1.2.14). Catalysed by 2-dehydro-3-deoxyphosphogluconate aldolase / (4S)-4-hydroxy-2-oxoglutarate aldolase: LACWKB8_1757.
  D-Ribose 5-phosphate <=> 5-Phospho-alpha-D-ribose 1-diphosphate. ATP + D-Ribose 5-phosphate <=> AMP + 5-Phospho-alpha-D-ribose 1-diphosphate (R01049, EC 2.7.6.1). Catalysed by ribose-phosphate pyrophosphokinase: LACWKB8_0185, LACWKB8_1491.
  2-Dehydro-3-deoxy-D-gluconate => 2-Dehydro-3-deoxy-6-phospho-D-gluconate. ATP + 2-Dehydro-3-deoxy-D-gluconate <=> ADP + 2-Dehydro-3-deoxy-6-phospho-D-gluconate (R01541, EC 2.7.1.45). Catalysed by 2-dehydro-3-deoxygluconokinase: LACWKB8_1756.
  D-Xylulose 5-phosphate => D-Glyceraldehyde 3-phosphate. D-Xylulose 5-phosphate + Orthophosphate <=> Acetyl phosphate + D-Glyceraldehyde 3-phosphate + H2O (R01621, EC 4.1.2.9). Catalysed by xylulose-5-phosphate/fructose-6-phosphate phosphoketolase: LACWKB8_0540.
  alpha-D-Glucose 6-phosphate <=> beta-D-Fructose 6-phosphate (R02740, EC 5.3.1.9). Catalysed by glucose-6-phosphate isomerase: LACWKB8_0757.
  D-Ribose <=> D-Ribose 5-phosphate. ATP + D-Ribose <=> ADP + D-Ribose 5-phosphate (R01051, EC 2.7.1.15). Catalysed by ribokinase: LACWKB8_1442, LACWKB8_1721.
  alpha-D-Ribose 1-phosphate <=> D-Ribose 5-phosphate (R01057, EC 5.4.2.2). Catalysed by phosphoglucomutase: LACWKB8_0667.
  2-Deoxy-D-ribose 5-phosphate <=> D-Glyceraldehyde 3-phosphate. 2-Deoxy-D-ribose 5-phosphate <=> D-Glyceraldehyde 3-phosphate + Acetaldehyde (R01066, EC 4.1.2.4). Catalysed by deoxyribose-phosphate aldolase: LACWKB8_0061, LACWKB8_0125.
  Deoxyribose <=> 2-Deoxy-D-ribose 5-phosphate. 2-Deoxy-D-ribose 5-phosphate + ADP <=> Deoxyribose + ATP (R02750, EC 2.7.1.15). Catalysed by ribokinase: LACWKB8_1442, LACWKB8_1721.
  2-Amino-2-deoxy-D-gluconate => D-Glucosaminate-6-phosphate. 2-Amino-2-deoxy-D-gluconate + Protein N(pi)-phospho-L-histidine <=> D-Glucosaminate-6-phosphate + Protein histidine (R10407, EC 2.7.1.203). Catalysed by D-glucosaminate PTS system EIIB component: LACWKB8_0071, LACWKB8_1712.

Modules complete in this genome
  Pentose phosphate pathway (Pentose phosphate cycle) (M00004)
  PRPP biosynthesis, ribose-5P => PRPP (M00005)
  Pentose phosphate pathway, oxidative phase, glucose-6P => ribulose-5P (M00006)
  Pentose phosphate pathway, non-oxidative phase, fructose-6P => ribose-5P (M00007)
